# IL20
Organism: Bos taurus

Receptors in cell-cell communication lists:
IL20RA: listed by ConnectomeDB2025; inferred from the human pair; PMID 11163236, 11564763, 12351624
IL20RB: listed by ConnectomeDB2025; inferred from the human pair; PMID 11163236, 11564763, 12351624, 14580208
IL22RA1 (Interleukin-22 receptor subunit alpha-1): listed by ConnectomeDB2025; inferred from the human pair; PMID 11564763, 12351624